# Cell cycle organisation > organelle division > plastid division > peptidoglycan system > UDP-N-acetylmuramic acid pentapeptide formation

Organism: Aegilops tauschii
Source: MapMan bin assignment (PLAZA 5.0)

Cell cycle organisation > organelle division > plastid division > peptidoglycan system > UDP-N-acetylmuramic acid pentapeptide formation > enzyme MurE (1):
- AET1Gv20529100

Cell cycle organisation > organelle division > plastid division > peptidoglycan system > UDP-N-acetylmuramic acid pentapeptide formation > D-alanine:D-alanine ligase (DDL) (1):
AET2Gv20178300

Identifier: 13.6.1.8.2
Parent bin: Cell cycle organisation > organelle division > plastid division > peptidoglycan system
Child terms with annotated genes: Cell cycle organisation > organelle division > plastid division > peptidoglycan system > UDP-N-acetylmuramic acid pentapeptide formation > enzyme MurE (1); Cell cycle organisation > organelle division > plastid division > peptidoglycan system > UDP-N-acetylmuramic acid pentapeptide formation > D-alanine:D-alanine ligase (DDL) (1)
